Riboflavin biosynthesis in Paenimyroides tangerinum

Class: Cofactor biosynthesis. Proteins placed by automatic annotation (unreviewed entries).

Sub-pathway: 2-hydroxy-3-oxobutyl phosphate from D-ribulose 5-phosphate
Step 1 of 1: 3,4-dihydroxy-2-butanone-4-phosphate synthase (EC 4.1.99.12). Genes: ribB (EG240_14070, A0A3P3W033)
  D-ribulose 5-phosphate = (2S)-2-hydroxy-3-oxobutyl phosphate + formate + H(+) [RHEA:18457]

Sub-pathway: 5-amino-6-(D-ribitylamino)uracil from GTP
Step 2 of 4: diaminohydroxyphosphoribosylaminopyrimidine deaminase (EC 3.5.4.26); 5-amino-6-(5-phosphoribosylamino)uracil reductase (EC 1.1.1.193). Genes: ribD (EG240_07960, A0A3P3WAQ2)
  2,5-diamino-6-hydroxy-4-(5-phosphoribosylamino)-pyrimidine + H2O + H(+) = 5-amino-6-(5-phospho-D-ribosylamino)uracil + NH4(+) [RHEA:21868]
  5-amino-6-(5-phospho-D-ribitylamino)uracil + NADP(+) = 5-amino-6-(5-phospho-D-ribosylamino)uracil + NADPH + H(+) [RHEA:17845]

Sub-pathway: riboflavin from 2-hydroxy-3-oxobutyl phosphate and 5-amino-6-(D-ribitylamino)uracil
Step 1 of 2: 6,7-dimethyl-8-ribityllumazine synthase (EC 2.5.1.78). Genes: ribH (EG240_08090, A0A3P3W667)
  (2S)-2-hydroxy-3-oxobutyl phosphate + 5-amino-6-(D-ribitylamino)uracil = 6,7-dimethyl-8-(1-D-ribityl)lumazine + phosphate + 2 H2O + H(+) [RHEA:26152]
